A KEGG organism pathway
Organism: Bifidobacterium pseudocatenulatum (Prokaryotes > Bacteria > Actinomycetota > Bifidobacterium)
The steps and any description are KEGG's general ones. This genome's genes are matched to them by orthology.

Genes:
BBPC_0886: putative exonuclease [K02342; EC 2.7.7.7]
BBPC_1302: DNA polymerase III alpha subunit [K02337; EC 2.7.7.7]
BBPC_0147: DNA polymerase III gamma and tau subunits [K02343; EC 2.7.7.7]
BBPC_0171: DNA polymerase III delta' subunit [K02341; EC 2.7.7.7]
BBPC_0903: DNA polymerase III delta subunit [K02340; EC 2.7.7.7]
BBPC_0002: DNA polymerase III beta subunit [K02338; EC 2.7.7.7]
BBPC_0118: replicative DNA helicase [K02314; EC 5.6.2.3]
BBPC_0537: DNA primase [K02316; EC 2.7.7.101]
BBPC_0492: conserved hypothetical protein [K03111]
BBPC_1629: single-strand DNA-binding protein [K03111]
BBPC_0377: ribonuclease H [K03469; EC 3.1.26.4]
BBPC_0247: ribonuclease HII [K03470; EC 3.1.26.4]
BBPC_1064: DNA ligase [K01972; EC 6.5.1.2]

This pathway is DNA replication - Bifidobacterium pseudocatenulatum.
KEGG pathway bpsc03030
Class: Genetic Information Processing > Replication and repair

A complex network of interacting proteins and enzymes is required for DNA replication. Generally, DNA replication follows a multistep enzymatic pathway. At the DNA replication fork, a DNA helicase (DnaB or MCM complex) precedes the DNA synthetic machinery and unwinds the duplex parental DNA in cooperation with the SSB or RPA. On the leading strand, replication occurs continuously in a 5 to 3 direction, whereas on the lagging strand, DNA replication occurs discontinuously by synthesis and joining of short Okazaki fragments. In prokaryotes, the leading strand replication apparatus consists of a DNA polymerase (pol III core), a sliding clamp (beta), and a clamp loader (gamma delta complex). The DNA primase (DnaG) is needed to form RNA primers. Normally, during replication of the lagging-strand DNA template, an RNA primer is removed either by an RNase H or by the 5 to 3 exonuclease activity of DNA pol I, and the DNA ligase joins the Okazaki fragments. In eukaryotes, three DNA polymerases (alpha, delta, and epsilon) have been identified. DNA primase forms a permanent complex with DNA polymerase alpha. PCNA and RFC function as a clamp and a clamp loader. FEN 1 and RNase H1 remove the RNA from the Okazaki fragments and DNA ligase I joins the DNA.
